CTP biosynthesis via de novo pathway in Eutrema salsugineum

Class: Pyrimidine metabolism. Proteins placed by automatic annotation (unreviewed entries).

Sub-pathway: CTP from UDP
Step 2 of 2: CTP synthase (glutamine hydrolyzing) (EC 6.3.4.2). Genes: EUTSA_v10007135mg (V4KUQ0), EUTSA_v10028554mg (V4LDK1), EUTSA_v10020355mg (V4M8P9), EUTSA_v10016409mg (V4MAG8), EUTSA_v10024728mg (V4P6Y3)
  UTP + L-glutamine + ATP + H2O = CTP + L-glutamate + ADP + phosphate + 2 H(+) [RHEA:26426]

Not placed at a step:
Other members. Genes: EUTSA_v10021101mg (V4LW42), EUTSA_v10020471mg (V4M2L5)
